L-histidine degradation into L-glutamate in Microbacterium saccharophilum

Class: Amino-acid degradation. Proteins placed by automatic annotation (unreviewed entries).

Sub-pathway: N-formimidoyl-L-glutamate from L-histidine
Step 1 of 3: histidine ammonia-lyase (EC 4.3.1.3). Genes: hutH (FVP74_07190, A0A5C8I7M2)
  L-histidine = trans-urocanate + NH4(+) [RHEA:21232]
Step 2 of 3: urocanate hydratase (EC 4.2.1.49). Genes: hutU (FVP74_07185, A0A5C8I5L1)
  4-imidazolone-5-propanoate = trans-urocanate + H2O [RHEA:13101]
Step 3 of 3: imidazolonepropionase (EC 3.5.2.7). Genes: hutI (FVP74_07180, A0A5C8I5K5)
  4-imidazolone-5-propanoate + H2O = N-formimidoyl-L-glutamate [RHEA:23660]
